A KEGG organism pathway
Organism: Bergeyella cardium (Prokaryotes > Bacteria > Bacteroidota > Bergeyella)
Derived from the reference map by orthology, which does not show that the pathway is active here.

[Reactions]
* Succinate semialdehyde => Succinate. Succinate semialdehyde + NAD+ + H2O <=> Succinate + NADH + H+ (R00713, EC 1.2.1.16). Catalysed by succinate-semialdehyde dehydrogenase / glutarate-semialdehyde dehydrogenase: DBX24_03310.
* Succinate semialdehyde => Succinate. Succinate semialdehyde + NADP+ + H2O <=> Succinate + NADPH + H+ (R00714, EC 1.2.1.16, 1.2.1.79). Catalysed by succinate-semialdehyde dehydrogenase / glutarate-semialdehyde dehydrogenase: DBX24_03310.
* L-Glutamate => L-Glutamine. ATP + L-Glutamate + Ammonia <=> ADP + Orthophosphate + L-Glutamine (R00253, EC 6.3.1.2). Catalysed by glutamine synthetase: DBX24_04820.
* L-Glutamine => Ammonia + L-Glutamate. L-Glutamine + H2O <=> L-Glutamate + Ammonia (R00256, EC 3.5.1.2, 6.3.5.5). Catalysed by glutaminase: DBX24_08415; carbamoyl-phosphate synthase large subunit: carB (DBX24_08305); carbamoyl-phosphate synthase small subunit: carA (DBX24_08280).
* L-Glutamine => Carbamoyl phosphate. 2 ATP + L-Glutamine + HCO3- + H2O <=> 2 ADP + Orthophosphate + L-Glutamate + Carbamoyl phosphate (R00575, EC 6.3.5.5). Catalysed by carbamoyl-phosphate synthase large subunit: carB; carbamoyl-phosphate synthase small subunit: carA.
* 2-Oxoglutaramate => 2-Oxoglutarate. 2-Oxoglutaramate + H2O <=> 2-Oxoglutarate + Ammonia (R00269, EC 3.5.1.3). Catalysed by omega-amidase: DBX24_04660.
* L-Glutamine => D-Glucosamine 6-phosphate. L-Glutamine + D-Fructose 6-phosphate <=> L-Glutamate + D-Glucosamine 6-phosphate (R00768, EC 2.6.1.16). Catalysed by glutamine---fructose-6-phosphate transaminase (isomerizing): glmS (DBX24_01030).
* L-Glutamine => 5-Phosphoribosylamine. 5-Phosphoribosylamine + Diphosphate + L-Glutamate <=> L-Glutamine + 5-Phospho-alpha-D-ribose 1-diphosphate + H2O (R01072, EC 2.4.2.14). Catalysed by amidophosphoribosyltransferase: DBX24_08710.
* (S)-1-Pyrroline-5-carboxylate <=> L-Glutamate. (S)-1-Pyrroline-5-carboxylate + NAD+ + 2 H2O <=> L-Glutamate + NADH + H+ (R00707, EC 1.2.1.88). Catalysed by 1-pyrroline-5-carboxylate dehydrogenase: pruA (DBX24_09200).
* (S)-1-Pyrroline-5-carboxylate <=> L-Glutamate. (S)-1-Pyrroline-5-carboxylate + NADP+ + 2 H2O <=> L-Glutamate + NADPH + H+ (R00708, EC 1.2.1.88). Catalysed by 1-pyrroline-5-carboxylate dehydrogenase: pruA.
* Pyruvate => L-Alanine. L-Alanine + NAD+ + H2O <=> Pyruvate + Ammonia + NADH + H+ (R00396, EC 1.4.1.1). Catalysed by alanine dehydrogenase: DBX24_08465.
* 2-Oxosuccinamate => Oxaloacetate. 2-Oxosuccinamate + H2O <=> Oxaloacetate + Ammonia (R00348, EC 3.5.1.3). Catalysed by omega-amidase: DBX24_04660.
* L-Aspartate <=> Oxaloacetate. L-Aspartate + 2-Oxoglutarate <=> Oxaloacetate + L-Glutamate (R00355, EC 2.6.1.1). Catalysed by aspartate aminotransferase: DBX24_01475, DBX24_02120.
* L-Asparagine => L-Aspartate. L-Asparagine + H2O <=> L-Aspartate + Ammonia (R00485, EC 3.5.1.1). Catalysed by L-asparaginase: DBX24_07475.
* L-Aspartate => N6-(1,2-Dicarboxyethyl)-AMP. GTP + IMP + L-Aspartate <=> GDP + Orthophosphate + N6-(1,2-Dicarboxyethyl)-AMP (R01135, EC 6.3.4.4). Catalysed by adenylosuccinate synthase: DBX24_09060.
* N6-(1,2-Dicarboxyethyl)-AMP => Fumarate. N6-(1,2-Dicarboxyethyl)-AMP <=> Fumarate + AMP (R01083, EC 4.3.2.2). Catalysed by adenylosuccinate lyase: DBX24_07765.
* L-Aspartate => N-Carbamoyl-L-aspartate. Carbamoyl phosphate + L-Aspartate <=> Orthophosphate + N-Carbamoyl-L-aspartate (R01397, EC 2.1.3.2). Catalysed by aspartate carbamoyltransferase catalytic subunit: DBX24_08275.

[Compounds on the reference map, across all species]
Ammonia; Pyruvate; L-Glutamate; 2-Oxoglutarate; Oxaloacetate; L-Alanine; Succinate; L-Aspartate; L-Glutamine; Fumarate; L-Asparagine; Citrate; Carbamoyl phosphate; Succinate semialdehyde; 4-Aminobutanoate; D-Glucosamine 6-phosphate; D-Aspartate; N-Carbamoyl-L-aspartate; 2-Oxoglutaramate; N-Acetyl-L-aspartate; 2-Oxosuccinamate; 5-Phosphoribosylamine; N-(L-Arginino)succinate; N6-(1,2-Dicarboxyethyl)-AMP; (S)-1-Pyrroline-5-carboxylate; N-Acetylaspartylglutamate; beta-Citryl-L-glutamate; N-Acetylaspartylglutamylglutamate

Name of this pathway: Alanine, aspartate and glutamate metabolism - Bergeyella cardium
KEGG pathway bcad00250
Class: Metabolism > Amino acid metabolism

[Related pathways]
* Glycolysis / Gluconeogenesis; Citrate cycle (TCA cycle); Arginine biosynthesis; Purine metabolism; Pyrimidine metabolism; Glycine, serine and threonine metabolism; Monobactam biosynthesis; Lysine biosynthesis; Arginine and proline metabolism; beta-Alanine metabolism; Cyanoamino acid metabolism; D-Amino acid metabolism; Glutathione metabolism; Amino sugar and nucleotide sugar metabolism; Pyruvate metabolism; Glyoxylate and dicarboxylate metabolism; Butanoate metabolism; Nicotinate and nicotinamide metabolism; Pantothenate and CoA biosynthesis; Porphyrin metabolism; Nitrogen metabolism
